Organism: Rattus norvegicus (translated from human by orthology)

Regulation collected from pathway and interaction resources:
1. Phosphorylation at Ser461 by Prkaca [PhosphoSite]; Prkaca [PhosphoSite]

Target: Ppp1r9a
Identifier: O35867
Protein name: Neurabin-1